L-isoleucine biosynthesis in Pseudomonas asplenii

Class: Amino-acid biosynthesis. Proteins placed by automatic annotation (unreviewed entries).

Sub-pathway: 2-oxobutanoate from L-threonine
Step 1 of 1: threonine ammonia-lyase (EC 4.3.1.19). Genes: ilvA (PF66_01484, A0A0M9GIA9), ilvA (PF66_03977, A0A0N0E316), ilvA (SAMN05216598_1816, A0A1H1STF2), ilvA (SAMN05216598_4139, A0A1H1XYP2)
  L-threonine = 2-oxobutanoate + NH4(+) [RHEA:22108]

Sub-pathway: L-isoleucine from 2-oxobutanoate
Step 1 of 4: acetolactate synthase (EC 2.2.1.6). Genes: PF66_01782 (A0A0M9GHN7), PF66_01783 (A0A0N0VKC9), SAMN05216598_2318 (A0A1H1U0X1), SAMN05216598_2319 (A0A1H1U0X6)
  2 pyruvate + H(+) = (2S)-2-acetolactate + CO2 [RHEA:25249]
Step 2 of 4: ketol-acid reductoisomerase (NADP(+)) (EC 1.1.1.86); ketol-acid reductoisomerase [NAD(P)(+)] (EC 1.1.1.383). Genes: ilvC (PF66_01781, A0A0M9GI58), ilvC (SAMN05216598_2320, A0A1H1U1N9)
  (2R)-2,3-dihydroxy-3-methylbutanoate + NADP(+) = (2S)-2-acetolactate + NADPH + H(+) [RHEA:22068]
  (2R,3R)-2,3-dihydroxy-3-methylpentanoate + NADP(+) = (S)-2-ethyl-2-hydroxy-3-oxobutanoate + NADPH + H(+) [RHEA:13493]
Step 3 of 4: dihydroxy-acid dehydratase (EC 4.2.1.9). Genes: ilvD (PF66_03947, A0A0N0E304), ilvD (SAMN05216598_1845, A0A1H1SVU9)
  (2R,3R)-2,3-dihydroxy-3-methylpentanoate = (S)-3-methyl-2-oxopentanoate + H2O [RHEA:27694]
  (2R)-2,3-dihydroxy-3-methylbutanoate = 3-methyl-2-oxobutanoate + H2O [RHEA:24809]
Step 4 of 4: branched-chain-amino-acid transaminase (EC 2.6.1.42). Genes: ilvE (PF66_00757, A0A0M9GJT1)
  L-leucine + 2-oxoglutarate = 4-methyl-2-oxopentanoate + L-glutamate [RHEA:18321]
  L-isoleucine + 2-oxoglutarate = (S)-3-methyl-2-oxopentanoate + L-glutamate [RHEA:24801]
  L-valine + 2-oxoglutarate = 3-methyl-2-oxobutanoate + L-glutamate [RHEA:24813]
Step 4 of 4: branched-chain-amino-acid transaminase (EC 2.6.1.42). Genes: ilvE (SAMN05216598_0403, A0A1H1P5B1)
  L-leucine + 2-oxoglutarate = 4-methyl-2-oxopentanoate + L-glutamate [RHEA:18321]
  L-valine + 2-oxoglutarate = 3-methyl-2-oxobutanoate + L-glutamate [RHEA:24813]
  L-isoleucine + 2-oxoglutarate = (S)-3-methyl-2-oxopentanoate + L-glutamate [RHEA:24801]
Step 4 of 4: branched-chain-amino-acid transaminase (EC 2.6.1.42). Genes: PF66_02003 (A0A0N0VJT3)
  L-isoleucine + 2-oxoglutarate = (S)-3-methyl-2-oxopentanoate + L-glutamate [RHEA:24801]
  L-valine + 2-oxoglutarate = 3-methyl-2-oxobutanoate + L-glutamate [RHEA:24813]
  L-leucine + 2-oxoglutarate = 4-methyl-2-oxopentanoate + L-glutamate [RHEA:18321]
Step 4 of 4: branched-chain-amino-acid transaminase (EC 2.6.1.42). Genes: SAMN05216598_4569 (A0A1H6P3J9)
  L-valine + 2-oxoglutarate = 3-methyl-2-oxobutanoate + L-glutamate [RHEA:24813]
  L-leucine + 2-oxoglutarate = 4-methyl-2-oxopentanoate + L-glutamate [RHEA:18321]
  L-isoleucine + 2-oxoglutarate = (S)-3-methyl-2-oxopentanoate + L-glutamate [RHEA:24801]
